Hexose metabolism in Corallococcus exercitus

Class: Carbohydrate metabolism. Proteins placed by automatic annotation (unreviewed entries).

Member: aldose 1-epimerase (EC 5.1.3.3). Genes: HMI49_30345 (A0A3A8HQ79)
  alpha-D-glucose = beta-D-glucose [RHEA:10264]
